# Enzyme classification > EC_1 oxidoreductases > EC_1.8 oxidoreductase acting on sulfur group of donor

Organism: Chenopodium quinoa
Source: MapMan bin assignment (PLAZA 5.0)

Genes assigned to this bin (5):
- AUR62010557
- AUR62017332
- AUR62018817
- LOC110726665 (peptide methionine sulfoxide reductase-like)
- LOC110727313 (glutathione reductase, chloroplastic)

Identifier: 50.1.8
Parent bin: Enzyme classification > EC_1 oxidoreductases
